One subsystem of Gut microbiome atlas model msp_0452, a genome-scale metabolic model of unclassified Clostridiales 5 (metagenomic species pangenome msp_0452): 9 reactions.
The model file names no subsystems; reactions are grouped by the subsystem or pathway that their identifiers have in BiGG, VMH, KEGG or MetaCyc, so a group may be only a fragment of its pathway.

reaction | equation | compartment | EC | gene rule | PMID
sn-Glycero-3-phosphocholine glycerophosphohydrolase | H2O + Glycerophosphocholine → Glycerol-3-phosphate + Choline | cytosol | 3.1.4.2, 3.1.4.46 | - | -
sn-Glycerol-3-phosphate:(acceptor) 2-oxidoreductase | FAD + Glycerol-3-phosphate ⇌ Glycerone-phosphate + FADH2 | cytosol | 1.1.99.5 | - | -
sn-Glycerol-3-phosphate:NADP+ 2-oxidoreductase | NADPH + H+ + Glycerone-phosphate → NADP + Glycerol-3-phosphate | cytosol | 1.1.1.261, 1.1.1.94 | - | -
sn-Glycero-3-phosphoethanolamine glycerophosphohydrolase | H2O + Glycerophosphoethanolamine → Glycerol-3-phosphate + Aminoethanol | cytosol | 3.1.4.2, 3.1.4.46 | - | -
CTP:phosphatidate cytidyltransferase | CTP + 1,2-diacyl-sn-glycerol 3-phosphate ⇌ PPi + CDP-diacylglycerol | cytosol | 2.7.7.41 | - | -
rxn06081 | CDP-diacylglycerol + Phosphatidylglycerol → CMP + Cardiolipin | cytosol | 2.7.8.- | - | -
cardiolipin synthase | 2 Phosphatidylglycerol ⇌ Glycerol + Cardiolipin | cytosol | 2.7.8.- | - | -
Phsophatidyl-L-serine carboxy-lyase | H+ + ps_BS → CO2 + Phosphatidylethanolamine | cytosol | 4.1.1.65 | - | -
rxn06233 | NADPH + H+ + Acylglycerone phosphate → NADP + 1-Acyl-sn-glycerol 3-phosphate | cytosol | 1.1.1.101 | - | -

Subsystem: Glycerophospholipid metabolism